Glycolysis in Thermodesulfatator indicus DSM 15286

Class: Carbohydrate degradation. Proteins placed by automatic annotation (unreviewed entries).

Sub-pathway: D-glyceraldehyde 3-phosphate and glycerone phosphate from D-glucose
Step 2 of 4: glucose-6-phosphate isomerase (EC 5.3.1.9). Genes: pgi (Thein_0049, F8A8D0)
  alpha-D-glucose 6-phosphate = beta-D-fructose 6-phosphate [RHEA:11816]
Step 3 of 4: 6-phosphofructokinase (EC 2.7.1.11); diphosphate--fructose-6-phosphate 1-phosphotransferase (EC 2.7.1.90). Genes: pfkA (Thein_0888, F8ACX1)
  beta-D-fructose 6-phosphate + ATP = beta-D-fructose 1,6-bisphosphate + ADP + H(+) [RHEA:16109]
  beta-D-fructose 6-phosphate + diphosphate = beta-D-fructose 1,6-bisphosphate + phosphate + H(+) [RHEA:13613]

Sub-pathway: D-glyceraldehyde 3-phosphate from glycerone phosphate
Step 1 of 1: triose-phosphate isomerase (EC 5.3.1.1). Genes: tpiA (Thein_1412, F8A989)
  D-glyceraldehyde 3-phosphate = dihydroxyacetone phosphate [RHEA:18585]

Sub-pathway: pyruvate from D-glyceraldehyde 3-phosphate
Step 2 of 5: phosphoglycerate kinase (EC 2.7.2.3). Genes: pgk (Thein_1411, F8A9P4)
  (2R)-3-phosphoglycerate + ATP = (2R)-3-phospho-glyceroyl phosphate + ADP [RHEA:14801]
Step 3 of 5: phosphoglycerate mutase (2,3-diphosphoglycerate-dependent) (EC 5.4.2.11); phosphoglycerate mutase (2,3-diphosphoglycerate-independent) (EC 5.4.2.12). Genes: gpmI (Thein_1014, F8ADL1)
  (2R)-2-phosphoglycerate = (2R)-3-phosphoglycerate [RHEA:15901]
Step 4 of 5: phosphopyruvate hydratase (EC 4.2.1.11). Genes: eno (Thein_2170, F8ADR0)
  (2R)-2-phosphoglycerate = phosphoenolpyruvate + H2O [RHEA:10164]
